UDP-alpha-D-xylose biosynthesis in Bos taurus

Class: Nucleotide-sugar biosynthesis. Proteins placed by automatic annotation (unreviewed entries).

Sub-pathway: UDP-alpha-D-xylose from UDP-alpha-D-glucuronate
Step 1 of 1: UDP-glucuronate decarboxylase (EC 4.1.1.35). Genes: UXS1 (E1BMI4)
  UDP-alpha-D-glucuronate + H(+) = UDP-alpha-D-xylose + CO2 [RHEA:23916]
